A KEGG organism pathway
Organism: Lagopus muta (rock ptarmigan) (Eukaryotes > Animals > Birds > Galliformes)
Genes are placed on KEGG's reference pathway by orthology. The organism may not use every step.

Interactions and regulation (reference wiring, genes placed by orthology):
  CASP3 activates XKR9 group (XKR9, XKR6, XKR4, XKR7).
  CASP3 inhibits ATP8A2 group (ATP8A2, ATP8A1, ATP11B, ATP11A, ATP11C).
  XKR9 group binds BSG.
  XKR9 group changes state to Phosphatidylserine.
  Phosphatidylserine binds MFGE8, GAS6, PROS1, ADGRB1, 125700437 [TIMD4]/125700440 [HAVCR1] and STAB1/STAB2.
  MFGE8 binds ITGAV.
  ITGAV binds ITGB3/ITGB5.
  ITGB3/ITGB5 binds PTK2.
  PTK2 phosphorylates BCAR1.
  BCAR1 binds CRKL/CRK.
  CRKL/CRK activates DOCK1 by binding.
  DOCK1 activates RAC1.
  RAC1 activates ABCA7/ABCA1.
  GAS6 binds MERTK and TYRO3.
  MERTK indirectly activates MAPK1.
  MAPK1 indirectly induces expression of PTGS2 and ATP2A2/ATP2A3.
  PTGS2 indirectly activates Prostaglandin E2.
  Prostaglandin E2 activates PTGER2/PTGER4.
  PTGER2/PTGER4 indirectly activates CREB1.
  ATP2A2/ATP2A3 indirectly inhibits CAMK2B group (CAMK2B, CAMK2D, CAMK2A, 125693507 [CAMK2]).
  CAMK2B group phosphorylates MAPK13 group (MAPK13, MAPK14, MAPK12, 125691861 [P38]).
  MAPK13 group phosphorylates MAPKAPK2.
  MAPKAPK2 changes state to ALOX5 (phosphorylation).
  TYRO3 binds ELMO1.
  ELMO1 binds DOCK1.
  PROS1 binds MERTK and TYRO3.
  ADGRB1 binds ELMO1.
  125700437 [TIMD4]/125700440 [HAVCR1] activates RAC1.
  STAB1/STAB2 binds GULP1.
  GULP1 activates RAC1.
  ATP8A2 group binds CDC50A/125693144 [TMEM30].
  ATP8A2 group changes state to Phosphatidylserine.
  ATP binds P2RY2/P2RY6/P2RY12.
  UTP binds P2RY2/P2RY6/P2RY12.
  Sphingosine 1-phosphate binds S1PR1.
  S1PR1 activates NFATC2/NFATC1/NFATC3.
  NFATC2/NFATC1/NFATC3 induces expression of HIF1A/ARNT.
  CX3CL1 binds CX3CR1.
  CX3CR1 indirectly induces expression of MERTK.
  THBS1 binds CD36.
  CD36 indirectly activates MAP2K1/MAP2K2.
  MAP2K1/MAP2K2 phosphorylates MAPK1.
  ANO6 group (ANO6, ANO3, ANO4, ANO5, ANO9) changes state to Phosphatidylserine.
  CALR3 binds LRP1 and C1QA/C1QB/C1QC.
  C1QA/C1QB/C1QC binds LRP1 and SCARF1.
  LRP1 binds GULP1.
  SCARF1 binds GULP1.
  CD47 binds 125701192 [SIRPA_B1_G]/125701193 [SIRPA_B1_G].
  125701192 [SIRPA_B1_G]/125701193 [SIRPA_B1_G] activates PTPN6, PTPN11/125703357 [PTPN11] and PECAM1.
  PECAM1 activates PTPN6.
  PECAM1 binds PECAM1.
  ADAM17 group (ADAM17, ADAM10, ADAM9, 125693326 [ADAM9]) inhibits MERTK.
  MEGF10/MEGF11 binds C1QA/C1QB/C1QC and GULP1.
  JAK2 phosphorylates MAPK1.
  MAPK1 activates CEBPB.
  CEBPB induces expression of PPARG.
  PPARG binds RXRA.
  PPARG induces expression of MERTK, GAS6, MFGE8 and CD36.
  RAB5A/RAB5B/RAB5C binds TGFBRAP1 group (TGFBRAP1, VPS8, VPS11, VPS16, VPS18, VPS33A).
  S-Adenosyl-L-methionine activates DNMT3A.
  DNMT3A indirectly inhibits DUSP4 group (DUSP4, DUSP5, DUSP8, DUSP16, DUSP7).
  DUSP4 group inhibits MAPK1.
  NAD+ activates SIRT1.
  SIRT1 activates PBX1.
  PBX1 induces expression of IL10.
  SLC66A1/125697678 [PQLC2] changes state to L-Arginine.
  VPS11 group (VPS11, VPS16, VPS18, VPS33A, VPS39, VPS41) binds RAB7A/RAB7B.
  LIPA/125693323 [LIPA] activates NR1H3 and PPARD/PPARG.
  NR1H3 induces expression of ABCA7/ABCA1.
  PLA2G15 activates PPARD/PPARG.

Genes:
  125699364: cytochrome b-c1 complex subunit Rieske, mitochondrial [K00411; EC 7.1.1.8]
  ALOX5 (125692891): polyunsaturated fatty acid 5-lipoxygenase [K00461; EC 1.13.11.34]
  125693323: gastric triacylglycerol lipase-like [K01052; EC 3.1.1.13]
  LIPA (125693760): lysosomal acid lipase/cholesteryl ester hydrolase isoform X1 [K01052; EC 3.1.1.13]
  125703079: caspase-1-like [K01370; EC 3.4.22.36]
  ARG2 (125694382): arginase-2, mitochondrial [K01476; EC 3.5.3.1]
  ODC1 (125689878): ornithine decarboxylase [K01581; EC 4.1.1.17]
  CASP3 (125692760): caspase-3 [K02187; EC 3.4.22.56]
  PANX1 (125687005): pannexin 1 [K03443]
  PROS1 (125689614): protein S [K03908]
  C1QA (125703309): complement C1q subcomponent subunit A [K03986]
  C1QB (125703452): complement C1q subcomponent subunit B [K03987]
  C1QC (125703451): complement C1q subcomponent subunit C isoform X1 [K03988]
  CX3CR1 (125696439): CX3C chemokine receptor 1 [K04192]
  PTGER2 (125695102): prostaglandin E receptor 2 [K04259]
  PTGER4 (125686662): prostaglandin E receptor 4 [K04261]
  P2RY2 (125695758): P2Y purinoceptor 2 [K04269]
  P2RY6 (125695790): P2Y purinoceptor 6 [K04272]
  S1PR1 (125693463): sphingosine 1-phosphate receptor 1 [K04288]
  P2RY12 (125697850): P2Y purinoceptor 12 [K04298]
  MAP2K1 (125698355): dual specificity mitogen-activated protein kinase kinase 1 isoform X1 [K04368; EC 2.7.12.2]
  MAP2K2 (125684996): dual specificity mitogen-activated protein kinase kinase 2 [K04369; EC 2.7.12.2]
  MAPK1 (125701926): mitogen-activated protein kinase 1 [K04371; EC 2.7.11.24]
  RAC1 (125700553): ras-related C3 botulinum toxin substrate 1 [K04392]
  CASP7 (125694197): caspase-7 [K04397; EC 3.4.22.60]
  CRKL (125701521): crk-like protein [K04438]
  CRK (125702829): adapter molecule crk isoform X1 [K04438]
  MAPK13 (125684015): mitogen-activated protein kinase 13 isoform X1 [K04441; EC 2.7.11.24]
  MAPK14 (125684016): mitogen-activated protein kinase 14 isoform X1 [K04441; EC 2.7.11.24]
  125691861: mitogen-activated protein kinase 11-like isoform X1 [K04441; EC 2.7.11.24]
  MAPK12 (125691943): mitogen-activated protein kinase 12 isoform X1 [K04441; EC 2.7.11.24]
  MAPKAPK2 (125684182): MAP kinase-activated protein kinase 2 [K04443; EC 2.7.11.1]
  NFATC1 (125690581): nuclear factor of activated T-cells, cytoplasmic 1 isoform X1 [K04446]
  JAK2 (125686587): tyrosine-protein kinase JAK2 isoform X1 [K04447; EC 2.7.10.2]
  DUSP4 (125692551): dual specificity protein phosphatase 4 [K04459; EC 3.1.3.16, 3.1.3.48]
  DUSP5 (125693821): dual specificity protein phosphatase 5 isoform X1 [K04459; EC 3.1.3.16, 3.1.3.48]
  DUSP8 (125694948): dual specificity protein phosphatase 8 isoform X1 [K04459; EC 3.1.3.16, 3.1.3.48]
  DUSP16 (125696772): dual specificity protein phosphatase 16 [K04459; EC 3.1.3.16, 3.1.3.48]
  DUSP7 (125698712): dual specificity protein phosphatase 7 [K04459; EC 3.1.3.16, 3.1.3.48]
  PPARD (125684034): peroxisome proliferator-activated receptor delta isoform X1 [K04504]
  CAMK2B (125685190): LOW QUALITY PROTEIN: calcium/calmodulin-dependent protein kinase type II subunit beta [K04515; EC 2.7.11.17]
  CAMK2D (125692621): calcium/calmodulin-dependent protein kinase type II subunit delta isoform X1 [K04515; EC 2.7.11.17]
  125693507: calcium/calmodulin-dependent protein kinase type II subunit gamma isoform X1 [K04515; EC 2.7.11.17]
  CAMK2A (125700173): calcium/calmodulin-dependent protein kinase type II subunit alpha isoform X1 [K04515; EC 2.7.11.17]
  LRP1 (125685511): LOW QUALITY PROTEIN: prolow-density lipoprotein receptor-related protein 1 [K04550]
  ADGRB1 (125690471): adhesion G protein-coupled receptor B1 isoform X1 [K04596]
  SPHK1 (125702048): sphingosine kinase 1 [K04718; EC 2.7.1.91]
  TYRO3 (125694669): tyrosine-protein kinase receptor TYRO3 isoform X1 [K05116; EC 2.7.10.1]
  MERTK (125689440): tyrosine-protein kinase Mer isoform X1 [K05117; EC 2.7.10.1]
  IL10 (125684188): interleukin 10 [K05443]
  GAS6 (125700035): growth arrest-specific 6 [K05464]
  CX3CL1 (125699104): C-X3-C motif chemokine 1 [K05508]
  ABCA7 (125685064): ATP-binding cassette, subfamily A (ABC1), member 1 [K05641]
  ABCA1 (125686713): ATP-binding cassette, subfamily A (ABC1), member 1 [K05641]
  PTPN6 (125685233): tyrosine-protein phosphatase non-receptor type 6 isoform X1 [K05697; EC 3.1.3.48]
  PTK2 (125691260): focal adhesion kinase 1 isoform X1 [K05725; EC 2.7.10.2]
  BCAR1 (125699064): breast cancer anti-estrogen resistance 1 [K05726]
  ATP2A2 (125701873): sarcoplasmic/endoplasmic reticulum calcium ATPase 2 [K05853; EC 7.2.2.10]
  ATP2A3 (125702910): sarcoplasmic/endoplasmic reticulum calcium ATPase 3 isoform X1 [K05853; EC 7.2.2.10]
  CREB1 (125696660): cyclic AMP-responsive element-binding protein 1 isoform X1 [K05870]
  ADAM17 (125689571): disintegrin and metalloproteinase domain-containing protein 17 [K06059; EC 3.4.24.86]
  PLA2G15 (125699176): phospholipase A2 group XV [K06129; EC 3.1.1.5]
  CD36 (125697012): platelet glycoprotein 4 [K06259]
  CD47 (125702659): leukocyte surface antigen CD47 isoform X1 [K06266]
  PECAM1 (125702368): platelet endothelial cell adhesion molecule [K06471]
  ITGAV (125697148): integrin alpha-V [K06487]
  ITGB3 (125684646): integrin beta-3 [K06493]
  BSG (125684920): basigin isoform X1 [K06535]
  125701192: tyrosine-protein phosphatase non-receptor type substrate 1-like [K06551]
  125701193: tyrosine-protein phosphatase non-receptor type substrate 1-like [K06551]
  ITGB5 (125696816): integrin beta-5 [K06588]
  ADAM10 (125698000): disintegrin and metalloproteinase domain-containing protein 10 [K06704; EC 3.4.24.81]
  ADAM9 (125685218): disintegrin and metalloproteinase domain-containing protein 9 [K06834; EC 3.4.24.-]
  125693326: disintegrin and metalloproteinase domain-containing protein 9 [K06834; EC 3.4.24.-]
  PTPN11 (125701740): tyrosine-protein phosphatase non-receptor type 11 isoform X1 [K07293; EC 3.1.3.48]
  125703357: tyrosine-protein phosphatase non-receptor type 11-like [K07293; EC 3.1.3.48]
  SLC2A1 (125703283): MFS transporter, SP family, solute carrier family 2 (facilitated glucose transporter), member 1 [K07299]
  RAB14 (125702463): ras-related protein Rab-14 [K07881]
  RAB5A (125695933): ras-related protein Rab-5A [K07887]
  RAB5B (125685546): ras-related protein Rab-5B [K07888]
  RAB5C (125684583): ras-related protein Rab-5C [K07889]
  RAB7A (125698617): ras-related protein Rab-7a [K07897; EC 3.6.5.2]
  RAB7B (125684184): ras-related protein Rab-7b isoform X1 [K07898]
  RAB17 (125697224): ras-related protein Rab-17 isoform X1 [K07909]
  CALR3 (125684887): calreticulin [K08057]
  SLC16A1 (125684064): monocarboxylate transporter 1 [K08179]
  HIF1A (125694533): hypoxia-inducible factor 1-alpha isoform X1 [K08268]
  GPR132 (125695246): G protein-coupled receptor 132 [K08426]
  RXRA (125702748): retinoic acid receptor RXR-alpha isoform X1 [K08524]
  PPARG (125698859): peroxisome proliferator-activated receptor gamma isoform X1 [K08530]
  NR1H3 (125694605): oxysterols receptor LXR-alpha [K08536]
  CPT1A (125695373): carnitine O-palmitoyltransferase 1, liver isoform isoform X1 [K08765; EC 2.3.1.21]
  ARNT (125685747): aryl hydrocarbon receptor nuclear translocator isoform X1 [K09097]
  PBX1 (125693049): pre-B-cell leukemia transcription factor 1 isoform X1 [K09355]
  CEBPB (125701412): CCAAT/enhancer-binding protein beta [K10048]
  CH25H (125694086): cholesterol 25-hydroxylase [K10223; EC 1.14.99.38]
  SIRT1 (125693583): NAD-dependent protein deacetylase sirtuin-1 [K11411; EC 2.3.1.286]
  PTGS2 (125694021): prostaglandin G/H synthase 2 [K11987; EC 1.14.99.1]
  ELMO1 (125695632): engulfment and cell motility protein 1 isoform X1 [K12366]
  SGK1 (125689446): serine/threonine-protein kinase Sgk1 isoform X1 [K13302; EC 2.7.11.1]
  DOCK1 (125693800): dedicator of cytokinesis protein 1 isoform X1 [K13708]
  ATP8A2 (125688093): phospholipid-transporting ATPase IB isoform X1 [K14802; EC 7.6.2.1]
  ATP8A1 (125691704): phospholipid-transporting ATPase IA isoform X1 [K14802; EC 7.6.2.1]
  PLA2G6 (125699940): 85/88 kDa calcium-independent phospholipase A2 isoform X1 [K16343; EC 3.1.1.4]
  THBS1 (125694377): thrombospondin-1 [K16857]
  MFGE8 (125698300): lactadherin isoform X1 [K17253]
  NFATC2 (125701402): nuclear factor of activated T-cells, cytoplasmic 2 isoform X1 [K17332]
  NFATC3 (125699022): nuclear factor of activated T-cells, cytoplasmic 3 isoform X1 [K17333]
  DNMT3A (125689757): DNA (cytosine-5)-methyltransferase 3A isoform X1 [K17398; EC 2.1.1.37]
  STAB2 (125694935): stabilin-2 [K19013]
  STAB1 (125698840): stabilin-1 [K19020]
  ANO5 (125695160): anoctamin-5 [K19480]
  ANO3 (125694685): anoctamin-3 [K19498]
  ANO4 (125699228): anoctamin-4 [K19499]
  ANO6 (125697803): anoctamin-6 [K19500]
  ANO9 (125695278): anoctamin-9 [K19503]
  TGFBRAP1 (125687350): transforming growth factor-beta receptor-associated protein 1 [K20177]
  VPS8 (125697490): LOW QUALITY PROTEIN: vacuolar protein sorting-associated protein 8 homolog [K20178]
  VPS11 (125703598): vacuolar protein sorting-associated protein 11 homolog [K20179]
  VPS16 (125691832): vacuolar protein sorting-associated protein 16 homolog [K20180]
  VPS18 (125694915): vacuolar protein sorting-associated protein 18 homolog isoform X1 [K20181]
  VPS33A (125701759): vacuolar protein sorting-associated protein 33A [K20182]
  VPS39 (125694406): vam6/Vps39-like protein isoform X1 [K20183]
  VPS41 (125695762): vacuolar protein sorting-associated protein 41 homolog isoform X1 [K20184]
  125700440: hepatitis A virus cellular receptor 1 homolog isoform X1 [K20413]
  GULP1 (125697159): PTB domain-containing engulfment adapter protein 1 isoform X1 [K23285]
  125697678: solute carrier family 66 (lysosomal lysine-arginine transporter), member 1 [K23678]
  SLC66A1 (125703341): solute carrier family 66 (lysosomal lysine-arginine transporter), member 1 [K23678]
  MEGF10 (125687287): multiple epidermal growth factor-like domains protein 10 isoform X1 [K24068]
  MEGF11 (125698062): multiple epidermal growth factor-like domains protein 11 isoform X1 [K24068]
  SCARF1 (125702889): scavenger receptor class F member 1 [K24318]
  XKR6 (125689779): XK-related protein 4/6/7 [K26811]
  XKR4 (125690284): XK-related protein 4/6/7 [K26811]
  XKR7 (125701151): XK-related protein 4/6/7 [K26811]
  XKR9 (125690533): XK-related protein 9 [K26814]
  ATP11B (125697361): phospholipid-transporting ATPase IF isoform X1 [K26934; EC 7.6.2.1]
  ATP11A (125699407): phospholipid-transporting ATPase IH isoform X1 [K26934; EC 7.6.2.1]
  ATP11C (125699641): phospholipid-transporting ATPase IG isoform X1 [K26934; EC 7.6.2.1]
  CDC50A (125688974): cell cycle control protein 50 [K26935]
  125693144: cell cycle control protein 50 [K26935]
  125700437: T-cell immunoglobulin and mucin domain-containing protein 4 [K26936]

Name of this pathway: Efferocytosis - Lagopus muta (rock ptarmigan)
KEGG pathway lmut04148
Class: Cellular Processes > Transport and catabolism
